PpGpp biosynthesis in Ferroacidibacillus organovorans

Class: Purine metabolism. Proteins placed by automatic annotation (unreviewed entries).

Sub-pathway: ppGpp from GTP
Step 1 of 2: GTP diphosphokinase (EC 2.7.6.5). Genes: ATW55_10500 (A0A101XNR5), B2M26_10045 (A0A162TD66)
  GTP + ATP = guanosine 3'-diphosphate 5'-triphosphate + AMP [RHEA:22088]
